Pathway: Lysine biosynthesis - Acidithiobacillus thiooxidans
KEGG pathway atx00300
Organism: Acidithiobacillus thiooxidans (Prokaryotes > Bacteria > other Pseudomonadota > Acidithiobacillus)
Derived from the reference map by orthology, which does not show that the pathway is active here.
Class: Metabolism > Amino acid metabolism

Lysine biosynthesis, succinyl-DAP pathway, aspartate => lysine (module M00016, complete in this genome)
(1) L-Aspartate => 4-Phospho-L-aspartate. ATP + L-Aspartate <=> ADP + 4-Phospho-L-aspartate (R00480, EC 2.7.2.4). Catalysed by aspartate kinase: lysC (GCD22_00492).
(2) 4-Phospho-L-aspartate => L-Aspartate 4-semialdehyde. L-Aspartate 4-semialdehyde + Orthophosphate + NADP+ <=> 4-Phospho-L-aspartate + NADPH + H+ (R02291, EC 1.2.1.11). Catalysed by aspartate-semialdehyde dehydrogenase: asd (GCD22_02881).
(3) L-Aspartate 4-semialdehyde => (2S,4S)-4-Hydroxy-2,3,4,5-tetrahydrodipicolinate. L-Aspartate 4-semialdehyde + Pyruvate <=> (2S,4S)-4-Hydroxy-2,3,4,5-tetrahydrodipicolinate + H2O (R10147, EC 4.3.3.7). Catalysed by 4-hydroxy-tetrahydrodipicolinate synthase: dapA (GCD22_03074).
(4) (2S,4S)-4-Hydroxy-2,3,4,5-tetrahydrodipicolinate => 2,3,4,5-Tetrahydrodipicolinate. 2,3,4,5-Tetrahydrodipicolinate + NAD+ + H2O <=> (2S,4S)-4-Hydroxy-2,3,4,5-tetrahydrodipicolinate + NADH + H+ (R04198, EC 1.17.1.8). Catalysed by 4-hydroxy-tetrahydrodipicolinate reductase: dapB (GCD22_03298). Alternatively: 2,3,4,5-Tetrahydrodipicolinate + NADP+ + H2O <=> (2S,4S)-4-Hydroxy-2,3,4,5-tetrahydrodipicolinate + NADPH + H+ (R04199, EC 1.17.1.8). Catalysed by 4-hydroxy-tetrahydrodipicolinate reductase: dapB.
(5) 2,3,4,5-Tetrahydrodipicolinate => N-Succinyl-2-L-amino-6-oxoheptanedioate. Succinyl-CoA + 2,3,4,5-Tetrahydrodipicolinate + H2O <=> CoA + N-Succinyl-2-L-amino-6-oxoheptanedioate (R04365, EC 2.3.1.117). Catalysed by 2,3,4,5-tetrahydropyridine-2,6-dicarboxylate N-succinyltransferase: dapD (GCD22_02411).
(6) N-Succinyl-2-L-amino-6-oxoheptanedioate <=> N-Succinyl-LL-2,6-diaminoheptanedioate. N-Succinyl-LL-2,6-diaminoheptanedioate + 2-Oxoglutarate <=> N-Succinyl-2-L-amino-6-oxoheptanedioate + L-Glutamate (R04475, EC 2.6.1.17). Catalysed by acetylornithine/N-succinyldiaminopimelate aminotransferase: argD (GCD22_00491); N-succinyldiaminopimelate aminotransferase: dapL (GCD22_02410).
(7) N-Succinyl-LL-2,6-diaminoheptanedioate => LL-2,6-Diaminoheptanedioate. N-Succinyl-LL-2,6-diaminoheptanedioate + H2O <=> Succinate + LL-2,6-Diaminoheptanedioate (R02734, EC 3.5.1.18). Catalysed by succinyl-diaminopimelate desuccinylase: dapE (GCD22_02412).
(8) LL-2,6-Diaminoheptanedioate <=> meso-2,6-Diaminoheptanedioate (R02735, EC 5.1.1.7). Catalysed by diaminopimelate epimerase: dapF (GCD22_03354).
(9) meso-2,6-Diaminoheptanedioate => L-Lysine. meso-2,6-Diaminoheptanedioate <=> L-Lysine + CO2 (R00451, EC 4.1.1.20). Catalysed by diaminopimelate decarboxylase: lysA (GCD22_03650).

Further reactions
  meso-2,6-Diaminoheptanedioate => UDP-N-acetylmuramoyl-L-alanyl-gamma-D-glutamyl-meso-2,6-diaminopimelate. ATP + UDP-N-acetylmuramoyl-L-alanyl-D-glutamate + meso-2,6-Diaminoheptanedioate <=> ADP + Orthophosphate + UDP-N-acetylmuramoyl-L-alanyl-gamma-D-glutamyl-meso-2,6-diaminopimelate (R02788, EC 6.3.2.13). Catalysed by UDP-N-acetylmuramoyl-L-alanyl-D-glutamate--2,6-diaminopimelate ligase: murE (GCD22_00303).
  UDP-N-acetylmuramoyl-L-alanyl-gamma-D-glutamyl-meso-2,6-diaminopimelate => UDP-N-acetylmuramoyl-L-alanyl-D-glutamyl-6-carboxy-L-lysyl-D-alanyl-D-alanine. ATP + UDP-N-acetylmuramoyl-L-alanyl-gamma-D-glutamyl-meso-2,6-diaminopimelate + D-Alanyl-D-alanine <=> ADP + Orthophosphate + UDP-N-acetylmuramoyl-L-alanyl-D-glutamyl-6-carboxy-L-lysyl-D-alanyl-D-alanine (R04617, EC 6.3.2.10). Catalysed by UDP-N-acetylmuramoyl-tripeptide--D-alanyl-D-alanine ligase: murF (GCD22_00302).
  L-Homoserine <=> L-Aspartate 4-semialdehyde. L-Homoserine + NAD+ <=> L-Aspartate 4-semialdehyde + NADH + H+ (R01773, EC 1.1.1.3). Catalysed by homoserine dehydrogenase: hom (GCD22_03267).
  L-Homoserine <=> L-Aspartate 4-semialdehyde. L-Homoserine + NADP+ <=> L-Aspartate 4-semialdehyde + NADPH + H+ (R01775, EC 1.1.1.3). Catalysed by homoserine dehydrogenase: hom.

Modules complete in this genome
  Lysine biosynthesis, succinyl-DAP pathway, aspartate => lysine (M00016)
